5-phospho-alpha-D-ribose 1-diphosphate biosynthesis in Enterovibrio coralii

Class: Metabolic intermediate biosynthesis. Proteins placed by automatic annotation (unreviewed entries).

Sub-pathway: 5-phospho-alpha-D-ribose 1-diphosphate from D-ribose 5-phosphate (route I)
Step 1 of 1: ribose-phosphate diphosphokinase (EC 2.7.6.1). Genes: prs (ATN88_11250, A0A135I3I9)
  D-ribose 5-phosphate + ATP = 5-phospho-alpha-D-ribose 1-diphosphate + AMP + H(+) [RHEA:15609]

Sub-pathway: 5-phospho-alpha-D-ribose 1-diphosphate from D-ribose 5-phosphate (route II)
Step 3 of 3: ribose 1,5-bisphosphate phosphokinase (EC 2.7.4.23). Genes: phnN (ATN88_04965, A0A135ICC5)
  alpha-D-ribose 1,5-bisphosphate + ATP = 5-phospho-alpha-D-ribose 1-diphosphate + ADP [RHEA:20109]

Not placed at a step:
Member: phosphopentomutase (EC 5.4.2.7). Genes: deoB (ATN88_12305, A0A135I2P4)
  alpha-D-ribose 1-phosphate = D-ribose 5-phosphate [RHEA:18793]
  2-deoxy-alpha-D-ribose 1-phosphate = 2-deoxy-D-ribose 5-phosphate [RHEA:27658]
